# Nucleotide excision repair - Legionella pneumophila Corby
KEGG pathway lpc03420
Organism: Legionella pneumophila Corby (Prokaryotes > Bacteria > other Gammaproteobacteria > Legionella)
Genes are placed on KEGG's reference pathway by orthology. The organism may not use every step.
Class: Genetic Information Processing > Replication and repair

Genes
* mfd (LPC_2333): transcription repair coupling factor [K03723; EC 5.6.2.4]
* uvrA (LPC_2959): excinuclease ABC A subunit [K03701]
* uvrB (LPC_0094): excinuclease ABC subunit B [K03702]
* uvrC (LPC_0494): excinuclease ABC subunit [K03703]
* uvrD (LPC_1287): DNA dependent ATPase I and helicase II [K03657; EC 5.6.2.4]
* polA (LPC_0118): DNA polymerase I [K02335; EC 2.7.7.7]
* lig (LPC_2329): DNA ligase [K01972; EC 6.5.1.2]
